Organism: Lonepinella koalarum. Proteins placed by automatic annotation (unreviewed entries).

Sub-pathway: UMP from uridine
Step 1 of 1: uridine/cytidine kinase (EC 2.7.1.48). Genes: udk (EV692_0881, A0A4R1KYL0)
  uridine + ATP = UMP + ADP + H(+) [RHEA:16825]
  cytidine + ATP = CMP + ADP + H(+) [RHEA:24674]

Sub-pathway: uracil from uridine (phosphorylase route)
Step 1 of 1: uridine phosphorylase (EC 2.4.2.3); pyrimidine-nucleoside phosphorylase (EC 2.4.2.2). Genes: EV692_0348 (A0A4R1L4W8)
  uridine + phosphate = alpha-D-ribose 1-phosphate + uracil [RHEA:24388]

Sub-pathway: UMP from uracil
Step 1 of 1: uracil phosphoribosyltransferase (EC 2.4.2.9). Genes: upp (EV692_1557, A0A4R1KWJ6)
  UMP + diphosphate = 5-phospho-alpha-D-ribose 1-diphosphate + uracil [RHEA:13017]

Pathway: UMP biosynthesis via salvage pathway (pyrimidine metabolism) in Lonepinella koalarum.
